Organism: Halopseudomonas oceani. Proteins placed by automatic annotation (unreviewed entries).

Sub-pathway: isopentenyl diphosphate from 1-deoxy-D-xylulose 5-phosphate
Step 1 of 6: 1-deoxy-D-xylulose-5-phosphate reductoisomerase (EC 1.1.1.267). Genes: dxr (C1949_02840, A0A2P4EYT5)
  2-C-methyl-D-erythritol 4-phosphate + NADP(+) = 1-deoxy-D-xylulose 5-phosphate + NADPH + H(+) [RHEA:13717]
Step 2 of 6: 2-C-methyl-D-erythritol 4-phosphate cytidylyltransferase (EC 2.7.7.60). Genes: ispD (C1949_02920, A0A2P4EYY4)
  2-C-methyl-D-erythritol 4-phosphate + CTP + H(+) = 4-CDP-2-C-methyl-D-erythritol + diphosphate [RHEA:13429]
Step 3 of 6: 4-(cytidine 5'-diphospho)-2-C-methyl-D-erythritol kinase (EC 2.7.1.148). Genes: ispE (C1949_13390, A0A2P4ET30)
  4-CDP-2-C-methyl-D-erythritol + ATP = 4-CDP-2-C-methyl-D-erythritol 2-phosphate + ADP + H(+) [RHEA:18437]
Step 4 of 6: 2-C-methyl-D-erythritol 2,4-cyclodiphosphate synthase (EC 4.6.1.12). Genes: ispF (C1949_07710, A0A2P4EWF9)
  4-CDP-2-C-methyl-D-erythritol 2-phosphate = 2-C-methyl-D-erythritol 2,4-cyclic diphosphate + CMP [RHEA:23864]
Step 5 of 6: (E)-4-hydroxy-3-methylbut-2-enyl-diphosphate synthase (flavodoxin) (EC 1.17.7.3). Genes: ispG (C1949_12805, A0A2P4ETE1)
  (2E)-4-hydroxy-3-methylbut-2-enyl diphosphate + oxidized [flavodoxin] + H2O + 2 H(+) = 2-C-methyl-D-erythritol 2,4-cyclic diphosphate + reduced [flavodoxin] [RHEA:43604]
Step 6 of 6: 4-hydroxy-3-methylbut-2-enyl diphosphate reductase (EC 1.17.7.4). Genes: ispH (C1949_05190, A0A2P4EY65)
  dimethylallyl diphosphate + 2 oxidized [2Fe-2S]-[ferredoxin] + H2O = (2E)-4-hydroxy-3-methylbut-2-enyl diphosphate + 2 reduced [2Fe-2S]-[ferredoxin] + 2 H(+) [RHEA:24825]
  isopentenyl diphosphate + 2 oxidized [2Fe-2S]-[ferredoxin] + H2O = (2E)-4-hydroxy-3-methylbut-2-enyl diphosphate + 2 reduced [2Fe-2S]-[ferredoxin] + 2 H(+) [RHEA:24488]

Pathway: isopentenyl diphosphate biosynthesis via DXP pathway (isoprenoid biosynthesis) in Halopseudomonas oceani.
